EMBL GEMs Dendrosporobacter quercicolus DSM 1736: Central Metabolism
Organism: Dendrosporobacter quercicolus DSM 1736
8 reactions and 13 genes.
The model file names no subsystems; reactions are grouped by the subsystem or pathway that their identifiers have in BiGG, VMH, KEGG or MetaCyc, so a group may be only a fragment of its pathway.

1. 1,3-propanediol dehydrogenase (13PPDH), EC 1.1.1.202
   H+ + Nicotinamide adenine dinucleotide - reduced + 3-Hydroxypropanal ⇌ Nicotinamide adenine dinucleotide + 1,3-Propanediol  (cytosol)
   Genes: WP_092067584.1 or WP_092070115.1 or WP_092072120.1

2. Isobutyryl-CoA mutase (IBTMr), EC 5.4.99.13
   Butanoyl-CoA ⇌ Isobutyryl-CoA  (cytosol)
   Genes: WP_092068745.1 and WP_092068748.1

3. Inositol 2-dehydrogenase (INS2D), EC 1.1.1.18
   Myo-Inositol + Nicotinamide adenine dinucleotide → H+ + Nicotinamide adenine dinucleotide - reduced + 2-Inosose  (cytosol)
   Genes: WP_092071507.1

4. 2-ketoglutarate ferredoxin oxidoreductase (OOR2r)
   2-Oxoglutarate + Coenzyme A + Ferredoxin (oxidized form 4:2) → CO2 + H+ + Succinyl-CoA + Ferredoxin (reduced form 4:2)  (cytosol)
   Genes: WP_092067663.1 and WP_092067665.1 and WP_092067667.1 and WP_092067669.1

5. 3-oxoacid CoA-transferase (Succinyl-CoA: acetoacetate) (OCOAT1), EC 2.8.3.5
   Acetoacetate + Succinyl-CoA → Acetoacetyl-CoA + Succinate  (cytosol)
   Genes: WP_092075015.1

6. 3-oxoacid CoA-transferase (Succinyl-CoA: 4-hydroxybutanoate) (OCOAT3r)
   Gamma-hydroxybutyrate + Succinyl-CoA ⇌ Succinate + 4-Hydroxybutanoyl-CoA  (cytosol)
   Genes: WP_092075015.1

7. Pyruvate,phosphate dikinase. (PPDK), EC 2.7.9.1
   ATP + Phosphate + Pyruvate → AMP + H+ + Phosphoenolpyruvate + Diphosphate  (cytosol)
   Genes: WP_092070050.1

8. Vinylacetyl-CoA Delta-isomerase (VACOAI), EC 5.3.3.3
   Vinylacetyl-CoA ⇌ Crotonoyl-CoA  (cytosol)
   Genes: WP_092075014.1

Genes: WP_092067584.1, WP_092070115.1, WP_092072120.1, WP_092068745.1, WP_092068748.1, WP_092071507.1, WP_092075015.1, WP_092067663.1, WP_092067665.1, WP_092067667.1, WP_092067669.1, WP_092070050.1, WP_092075014.1